Enzyme classification > EC_4 lyases > EC_4.3 carbon-nitrogen lyase
Davidia involucrata, MapMan bin assignment (PLAZA 5.0)

Identifier: 50.4.3
Parent bin: Enzyme classification > EC_4 lyases

Genes assigned to this bin (20):
Dinv42405 Dinv33565 Dinv40168 Dinv25117 Dinv38616 Dinv02827 Dinv33566 Dinv34374 Dinv36845 Dinv08530 Dinv42404 Dinv05074 Dinv08528 Dinv06051 Dinv36848 Dinv36851 Dinv36849 Dinv36846 Dinv36850 Dinv18860
